AGORA2 Methanobrevibacter ruminantium M1: genome-scale metabolic model of Methanobrevibacter ruminantium M1 (version 2.01)
AGORA2 reconstructs the metabolism of human-associated microbes: drafts from KBase/ModelSEED refined with the DEMETER pipeline (Heinken et al. 2023, PMID 36658342).

The model has 753 reactions, 806 metabolites and 382 genes. Metabolites by compartment: cytoplasm 719, extracellular 87.
Reactions are grouped by the subsystem they have in other AGORA2 strains.

Subsystems (reactions, genes):
- Exchange/demand reaction: 94, 29
- Transport, extracellular: 87, 24
- Glycerophospholipid metabolism: 62, 7
- Fatty acid synthesis: 47, 6
- Nucleotide interconversion: 39, 17
- Cell wall biosynthesis: 36, 21
- Vitamin B12 metabolism: 30, 20
- Valine, leucine, and isoleucine metabolism: 20, 14
- Glycolysis/gluconeogenesis: 19, 19
- Peptide metabolism: 18, 2
- Methionine and cysteine metabolism: 13, 12
- Citric acid cycle: 13, 19
- NAD metabolism: 12, 11
- Arginine and proline metabolism: 11, 12
- Histidine metabolism: 11, 12
- Methane metabolism: 10, 27
- Purine synthesis: 10, 13
- Glycine, serine, alanine, and threonine metabolism: 10, 13
- Pyrimidine synthesis: 10, 12
- Tryptophan metabolism: 9, 8
- Pyruvate metabolism: 8, 13
- CoA synthesis: 8, 6
- Phenylalanine metabolism: 8, 8
- Aminosugar metabolism: 7, 10
- Folate metabolism: 7, 3
- Vitamin B2 metabolism: 7, 4
- Glutamate metabolism: 7, 6
- Thiamine metabolism: 7, 5
- Lysine metabolism: 6, 4
- Vitamin B6 metabolism: 6, 3
- Propanoate metabolism: 6, 5
- Fatty acid oxidation: 6, 1
- Urea cycle: 6, 5
- Squalene and cholesterol synthesis: 6, 1
- Pentose phosphate pathway: 6, 7
- Reactions with no subsystem: 5, 3
- Biotin metabolism: 5, 5
- Pyrimidine catabolism: 5, 6
- Tyrosine metabolism: 4, 8
- Glutathione metabolism: 4, 4
- Alanine and aspartate metabolism: 4, 7
- Cholesterol metabolism: 4, 1
- Glyoxylate and dicarboxylate metabolism: 4, 8
- Heme synthesis: 4, 4
- Beta-alanine metabolism: 3, 2
- Nucleotide salvage pathway: 3, 2
- Respiration: 3, 2
- Fructose and mannose metabolism: 3, 5
- Unassigned: 3, 2
- Benzoate degradation: 2, 2
- Purine catabolism: 2, 2
- Ubiquinone and other terpenoid-quinone biosynthesis: 2, 1
- Transport: 2, 0
- Pentose and glucuronate interconversions: 2, 4
- Terpenoid backbone biosynthesis: 2, 1
- Nucleotide sugar metabolism: 2, 5
- Galactose metabolism: 2, 4
- tRNA Charging: 2, 2
- Lipopolysaccharide biosynthesis: 2, 2
- Inositol phosphate metabolism: 2, 1
- Oxidative phosphorylation: 2, 1
- Sulfur metabolism: 2, 3
- Exchange and demand reactions: 1, 0
- Ascorbate and aldarate metabolism: 1, 3
- Tetrahydrobiopterin metabolism: 1, 2
- Miscellaneous: 1, 1
- Others: 1, 1
- Starch and sucrose metabolism: 1, 2
- Nitrogen metabolism: 1, 1
- Butanoate metabolism: 1, 1
- Vitamin A metabolism: 1, 2
- ROS detoxification: 1, 1
- Bile acid synthesis: 1, 2

Biomass reaction biomass246: 0.0030965 10-Formyltetrahydrofolate + 0.0030965 2-Demethylmenaquinone 8 + 0.0030965 5-Methyltetrahydrofolate + 0.0030965 acyl carrier protein + 0.0030965 Adenosylcobalamin + 0.42793 L-alanine + 0.0030965 S-Adenosyl-L-methionine + 0.2467 L-arginine + 0.20083 L-asparagine + 0.20083 L-aspartate + 40.1102 ATP + 0.0030965 calcium(2+) + 0.0030965 Chloride + 0.0030965 Coenzyme A + 0.0030965 Co2+ + 0.084104 CTP + 0.0030965 Cu2+ + 0.076146 L-cysteine + 0.021587 dATP + 0.01046 dCTP + 0.01046 dGTP + DNA replication + 0.010648 2,3-O-phytanyl-sn-glycero-1-phospho-myo-inositol + 0.021587 dTTP + 0.0030965 Flavin adenine dinucleotide oxidized + 0.0030965 Fe2+ + 0.0030965 Fe3+ + 0.21909 L-glutamine + 0.21909 L-glutamate + 0.50987 Glycine + 0.0030965 Reduced glutathione + 0.13541 GTP + 35.5403 Water + 0.079264 L-histidine + 0.2418 L-isoleucine + 0.0030965 potassium + 0.37539 L-leucine + 0.28544 L-lysine + 0.1278 L-methionine + 0.0030965 magnesium + 0.0030965 Mn2+ + 0.0030965 Menaquinone 8 + 0.0030965 Nicotinamide adenine dinucleotide + 0.0030965 Nicotinamide adenine dinucleotide phosphate + 0.15452 L-phenylalanine + 0.0030965 Protoheme + 0.18435 L-proline + Protein biosynthesis + 0.0030965 Putrescine + 0.0030965 Pyridoxal 5-phosphate + 0.0030965 Ubiquinone-8 + 0.0030965 Riboflavin + RNA transcription + 0.17946 L-serine + 0.0030965 Siroheme + 0.0030965 sulfate + 0.0030965 Spermidine + 0.0030965 5,6,7,8-Tetrahydrofolate + 0.0030965 Thiamine diphosphate + 0.21107 L-threonine + 0.047202 L-tryptophan + 0.12068 L-tyrosine + 0.090832 UTP + 0.35223 L-valine + 0.0030965 Zinc => 40 ADP + 0.0030965 apoprotein + Produced biomass + 0.0030965 Cobinamide + 0.0030965 5,6-Dimethylbenzimidazole + 40 proton + 39.9969 hydrogenphosphate + 0.48461 Diphosphate